Organism: Candidatus Entotheonella factor. Proteins placed by automatic annotation (unreviewed entries).

Other members. Genes: ETSY1_35900 (W4L922)

Pathway: methylamine degradation (one-carbon metabolism) in Candidatus Entotheonella factor.
